Organism: Sorghum bicolor
Source: PlantRegMap (part 3 of 3)
Method: promoter scan with the factor's binding motif, no further support

Genes with the motif in their promoter, continued:
Sobic.006G269800, Sobic.006G270400, Sobic.006G271900, Sobic.006G272000, Sobic.006G272450, Sobic.006G273000, Sobic.006G273200, Sobic.006G273500, Sobic.006G274200, Sobic.006G274300, Sobic.006G274866, Sobic.006G275700, Sobic.006G275800, Sobic.006G278500, Sobic.006G278600, Sobic.006G279700, Sobic.006G280250, Sobic.006G280600, Sobic.006G281200, Sobic.007G000400, Sobic.007G000500, Sobic.007G001200, Sobic.007G001500, Sobic.007G005400, Sobic.007G005800,
Sobic.007G005900, Sobic.007G006400, Sobic.007G006501, Sobic.007G006600, Sobic.007G006800, Sobic.007G007100, Sobic.007G007400, Sobic.007G008400, Sobic.007G009400, Sobic.007G010550, Sobic.007G011000, Sobic.007G011300, Sobic.007G011800, Sobic.007G011900, Sobic.007G012300, Sobic.007G012600, Sobic.007G012900, Sobic.007G014100, Sobic.007G014200, Sobic.007G015400, Sobic.007G015700, Sobic.007G015800, Sobic.007G016100, Sobic.007G016200, Sobic.007G017200,
Sobic.007G018200, Sobic.007G019200, Sobic.007G019501, Sobic.007G020500, Sobic.007G020600, Sobic.007G022400, Sobic.007G022900, Sobic.007G023300, Sobic.007G024200, Sobic.007G024400, Sobic.007G025000, Sobic.007G025300, Sobic.007G025350, Sobic.007G029000, Sobic.007G029800, Sobic.007G030100, Sobic.007G030600, Sobic.007G030800, Sobic.007G031800, Sobic.007G032000, Sobic.007G032100, Sobic.007G032500, Sobic.007G033900, Sobic.007G034500, Sobic.007G034550,
Sobic.007G035000, Sobic.007G035800, Sobic.007G036600, Sobic.007G037000, Sobic.007G039001, Sobic.007G039400, Sobic.007G039856, Sobic.007G041200, Sobic.007G041701, Sobic.007G042800, Sobic.007G042900, Sobic.007G044100, Sobic.007G044300, Sobic.007G045900, Sobic.007G046200, Sobic.007G046950, Sobic.007G047100, Sobic.007G047900, Sobic.007G048101, Sobic.007G048200, Sobic.007G048900, Sobic.007G049100, Sobic.007G049500, Sobic.007G049600, Sobic.007G049733,
Sobic.007G050700, Sobic.007G052300, Sobic.007G053100, Sobic.007G053400, Sobic.007G054600, Sobic.007G054800, Sobic.007G055000, Sobic.007G055300, Sobic.007G057500, Sobic.007G060100, Sobic.007G061000, Sobic.007G061900, Sobic.007G062600, Sobic.007G062700, Sobic.007G063600, Sobic.007G066508, Sobic.007G067000, Sobic.007G068500, Sobic.007G069101, Sobic.007G069200, Sobic.007G070400, Sobic.007G070500, Sobic.007G070900, Sobic.007G071200, Sobic.007G071300,
Sobic.007G072100, Sobic.007G072133, Sobic.007G073800, Sobic.007G074000, Sobic.007G074600, Sobic.007G075250, Sobic.007G075301, Sobic.007G075800, Sobic.007G076300, Sobic.007G076500, Sobic.007G076900, Sobic.007G077400, Sobic.007G077600, Sobic.007G077832, Sobic.007G078400, Sobic.007G078900, Sobic.007G079901, Sobic.007G081600, Sobic.007G081800, Sobic.007G081900, Sobic.007G082100, Sobic.007G082300, Sobic.007G083000, Sobic.007G083100, Sobic.007G083400,
Sobic.007G083500, Sobic.007G084100, Sobic.007G085600, Sobic.007G086500, Sobic.007G086900, Sobic.007G087900, Sobic.007G089300, Sobic.007G090436, Sobic.007G090439, Sobic.007G090448, Sobic.007G090454, Sobic.007G090466, Sobic.007G090701, Sobic.007G091500, Sobic.007G095333, Sobic.007G096000, Sobic.007G096200, Sobic.007G096401, Sobic.007G096800, Sobic.007G097000, Sobic.007G097550, Sobic.007G097900, Sobic.007G100032, Sobic.007G101900, Sobic.007G102150,
Sobic.007G102500, Sobic.007G103100, Sobic.007G103200, Sobic.007G104866, Sobic.007G105800, Sobic.007G106500, Sobic.007G107950, Sobic.007G111100, Sobic.007G111901, Sobic.007G112832, Sobic.007G114600, Sobic.007G114700, Sobic.007G115000, Sobic.007G116150, Sobic.007G116600, Sobic.007G116800, Sobic.007G118700, Sobic.007G123900, Sobic.007G124200, Sobic.007G125300, Sobic.007G126900, Sobic.007G128100, Sobic.007G128300, Sobic.007G128600, Sobic.007G128800,
Sobic.007G130701, Sobic.007G131900, Sobic.007G132600, Sobic.007G137100, Sobic.007G137600, Sobic.007G137800, Sobic.007G138100, Sobic.007G140500, Sobic.007G142500, Sobic.007G142700, Sobic.007G142801, Sobic.007G143000, Sobic.007G143100, Sobic.007G143400, Sobic.007G143800, Sobic.007G144501, Sobic.007G145700, Sobic.007G146500, Sobic.007G147300, Sobic.007G147400, Sobic.007G147600, Sobic.007G147901, Sobic.007G150200, Sobic.007G150700, Sobic.007G151650,
Sobic.007G152800, Sobic.007G152900, Sobic.007G153400, Sobic.007G155100, Sobic.007G155500, Sobic.007G155700, Sobic.007G156101, Sobic.007G156500, Sobic.007G157800, Sobic.007G158100, Sobic.007G158400, Sobic.007G159900, Sobic.007G160050, Sobic.007G160501, Sobic.007G161100, Sobic.007G161200, Sobic.007G161600, Sobic.007G163001, Sobic.007G163200, Sobic.007G163500, Sobic.007G163800, Sobic.007G164000, Sobic.007G165600, Sobic.007G166100, Sobic.007G166400,
Sobic.007G166701, Sobic.007G166800, Sobic.007G167000, Sobic.007G167800, Sobic.007G167950, Sobic.007G168900, Sobic.007G169200, Sobic.007G171100, Sobic.007G173150, Sobic.007G176600, Sobic.007G176900, Sobic.007G177100, Sobic.007G177150, Sobic.007G177500, Sobic.007G178401, Sobic.007G181000, Sobic.007G181701, Sobic.007G181900, Sobic.007G184001, Sobic.007G185600, Sobic.007G186600, Sobic.007G188001, Sobic.007G188100, Sobic.007G190200, Sobic.007G191150,
Sobic.007G192200, Sobic.007G192300, Sobic.007G192800, Sobic.007G194900, Sobic.007G196900, Sobic.007G197300, Sobic.007G197400, Sobic.007G198600, Sobic.007G198800, Sobic.007G199500, Sobic.007G199800, Sobic.007G200600, Sobic.007G201650, Sobic.007G201700, Sobic.007G202360, Sobic.007G202600, Sobic.007G203000, Sobic.007G203500, Sobic.007G203850, Sobic.007G204100, Sobic.007G204700, Sobic.007G205100, Sobic.007G205800, Sobic.007G206300, Sobic.007G207200,
Sobic.007G207800, Sobic.007G209300, Sobic.007G209900, Sobic.007G210400, Sobic.007G210700, Sobic.007G211100, Sobic.007G211800, Sobic.007G213800, Sobic.007G214175, Sobic.007G214300, Sobic.007G215200, Sobic.007G215300, Sobic.007G216001, Sobic.007G216100, Sobic.007G217350, Sobic.007G217500, Sobic.007G217600, Sobic.007G218500, Sobic.007G218900, Sobic.007G220300, Sobic.007G220500, Sobic.007G221700, Sobic.007G223150, Sobic.007G223250, Sobic.007G223400,
Sobic.007G223701, Sobic.007G223900, Sobic.007G224600, Sobic.007G225050, Sobic.007G225100, Sobic.007G225300, Sobic.007G225900, Sobic.007G226300, Sobic.007G226800, Sobic.008G001200, Sobic.008G001500, Sobic.008G002500, Sobic.008G002800, Sobic.008G003300, Sobic.008G005700, Sobic.008G007400, Sobic.008G007900, Sobic.008G009500, Sobic.008G011400, Sobic.008G012200, Sobic.008G014100, Sobic.008G014500, Sobic.008G015900, Sobic.008G016300, Sobic.008G016500,
Sobic.008G017400, Sobic.008G017600, Sobic.008G017850, Sobic.008G017900, Sobic.008G018300, Sobic.008G018500, Sobic.008G018800, Sobic.008G020200, Sobic.008G022600, Sobic.008G023000, Sobic.008G023100, Sobic.008G023200, Sobic.008G025200, Sobic.008G025600, Sobic.008G026100, Sobic.008G026400, Sobic.008G026700, Sobic.008G028400, Sobic.008G028500, Sobic.008G029700, Sobic.008G030501, Sobic.008G030801, Sobic.008G031300, Sobic.008G032400, Sobic.008G033800,
Sobic.008G034600, Sobic.008G034800, Sobic.008G035000, Sobic.008G035633, Sobic.008G035800, Sobic.008G036200, Sobic.008G036400, Sobic.008G037600, Sobic.008G038200, Sobic.008G038400, Sobic.008G039000, Sobic.008G039300, Sobic.008G039501, Sobic.008G039900, Sobic.008G041700, Sobic.008G041800, Sobic.008G042100, Sobic.008G042800, Sobic.008G043400, Sobic.008G043450, Sobic.008G045000, Sobic.008G045600, Sobic.008G045700, Sobic.008G045800, Sobic.008G046600,
Sobic.008G047400, Sobic.008G047600, Sobic.008G047700, Sobic.008G048600, Sobic.008G048900, Sobic.008G049100, Sobic.008G049250, Sobic.008G049701, Sobic.008G051100, Sobic.008G053500, Sobic.008G054500, Sobic.008G055000, Sobic.008G055100, Sobic.008G055200, Sobic.008G055600, Sobic.008G055650, Sobic.008G056350, Sobic.008G058300, Sobic.008G058400, Sobic.008G059100, Sobic.008G059700, Sobic.008G060500, Sobic.008G061401, Sobic.008G061801, Sobic.008G062000,
Sobic.008G064250, Sobic.008G065300, Sobic.008G069700, Sobic.008G069901, Sobic.008G071050, Sobic.008G071300, Sobic.008G073100, Sobic.008G074200, Sobic.008G077600, Sobic.008G078100, Sobic.008G080000, Sobic.008G080700, Sobic.008G081150, Sobic.008G082600, Sobic.008G083650, Sobic.008G084000, Sobic.008G084401, Sobic.008G084700, Sobic.008G085300, Sobic.008G087300, Sobic.008G088450, Sobic.008G088600, Sobic.008G088809, Sobic.008G088842, Sobic.008G088851,
Sobic.008G088857, Sobic.008G088875, Sobic.008G089366, Sobic.008G091100, Sobic.008G091300, Sobic.008G092000, Sobic.008G093000, Sobic.008G093900, Sobic.008G094600, Sobic.008G095100, Sobic.008G096200, Sobic.008G096800, Sobic.008G097700, Sobic.008G097966, Sobic.008G098230, Sobic.008G098400, Sobic.008G098600, Sobic.008G099000, Sobic.008G099900, Sobic.008G100100, Sobic.008G100600, Sobic.008G101000, Sobic.008G102850, Sobic.008G104300, Sobic.008G106000,
Sobic.008G106301, Sobic.008G106400, Sobic.008G106500, Sobic.008G110300, Sobic.008G111150, Sobic.008G111500, Sobic.008G111700, Sobic.008G113100, Sobic.008G113400, Sobic.008G114500, Sobic.008G115200, Sobic.008G115600, Sobic.008G116000, Sobic.008G118050, Sobic.008G118500, Sobic.008G118600, Sobic.008G118700, Sobic.008G119000, Sobic.008G120132, Sobic.008G120600, Sobic.008G124733, Sobic.008G124766, Sobic.008G126100, Sobic.008G126700, Sobic.008G127600,
Sobic.008G127800, Sobic.008G128600, Sobic.008G129200, Sobic.008G130900, Sobic.008G131000, Sobic.008G131700, Sobic.008G131800, Sobic.008G131900, Sobic.008G132400, Sobic.008G132550, Sobic.008G132600, Sobic.008G132800, Sobic.008G133000, Sobic.008G133400, Sobic.008G134500, Sobic.008G135000, Sobic.008G135100, Sobic.008G135401, Sobic.008G136000, Sobic.008G136200, Sobic.008G136800, Sobic.008G137000, Sobic.008G137100, Sobic.008G138200, Sobic.008G138700,
Sobic.008G139400, Sobic.008G139800, Sobic.008G142100, Sobic.008G143800, Sobic.008G144000, Sobic.008G144600, Sobic.008G144800, Sobic.008G144900, Sobic.008G146000, Sobic.008G147200, Sobic.008G147300, Sobic.008G147400, Sobic.008G148101, Sobic.008G149200, Sobic.008G149500, Sobic.008G152100, Sobic.008G152500, Sobic.008G153200, Sobic.008G153801, Sobic.008G153900, Sobic.008G154000, Sobic.008G154100, Sobic.008G154200, Sobic.008G154400, Sobic.008G154600,
Sobic.008G154700, Sobic.008G154801, Sobic.008G155900, Sobic.008G156100, Sobic.008G158266, Sobic.008G159000, Sobic.008G159100, Sobic.008G160500, Sobic.008G161401, Sobic.008G161601, Sobic.008G162201, Sobic.008G163500, Sobic.008G164300, Sobic.008G164850, Sobic.008G165900, Sobic.008G168000, Sobic.008G168200, Sobic.008G168500, Sobic.008G168866, Sobic.008G169101, Sobic.008G169800, Sobic.008G170500, Sobic.008G170600, Sobic.008G171500, Sobic.008G172000,
Sobic.008G172600, Sobic.008G172800, Sobic.008G173300, Sobic.008G173400, Sobic.008G173601, Sobic.008G173800, Sobic.008G174000, Sobic.008G174800, Sobic.008G175100, Sobic.008G175200, Sobic.008G175600, Sobic.008G176401, Sobic.008G176500, Sobic.008G177001, Sobic.008G177700, Sobic.008G178500, Sobic.008G178600, Sobic.008G178901, Sobic.008G179500, Sobic.008G180400, Sobic.008G180500, Sobic.008G180600, Sobic.008G180800, Sobic.008G183000, Sobic.008G185066,
Sobic.008G185132, Sobic.008G185600, Sobic.008G186900, Sobic.008G187100, Sobic.008G187200, Sobic.008G187700, Sobic.008G188950, Sobic.008G189900, Sobic.008G191500, Sobic.008G191700, Sobic.008G191900, Sobic.008G192300, Sobic.008G192400, Sobic.009G000500, Sobic.009G001500, Sobic.009G002100, Sobic.009G002200, Sobic.009G002400, Sobic.009G003300, Sobic.009G004300, Sobic.009G004950, Sobic.009G007200, Sobic.009G007300, Sobic.009G007600, Sobic.009G007700,
Sobic.009G007901, Sobic.009G008200, Sobic.009G009100, Sobic.009G009300, Sobic.009G009600, Sobic.009G010400, Sobic.009G010800, Sobic.009G011800, Sobic.009G012300, Sobic.009G014266, Sobic.009G015000, Sobic.009G015900, Sobic.009G016900, Sobic.009G017600, Sobic.009G018300, Sobic.009G020900, Sobic.009G021300, Sobic.009G022000, Sobic.009G022200, Sobic.009G024800, Sobic.009G025000, Sobic.009G025100, Sobic.009G025700, Sobic.009G026300, Sobic.009G026400,
Sobic.009G026800, Sobic.009G028300, Sobic.009G028400, Sobic.009G028600, Sobic.009G029600, Sobic.009G030600, Sobic.009G030900, Sobic.009G031100, Sobic.009G031300, Sobic.009G032500, Sobic.009G033900, Sobic.009G034200, Sobic.009G035000, Sobic.009G035601, Sobic.009G035900, Sobic.009G036200, Sobic.009G037000, Sobic.009G038900, Sobic.009G041100, Sobic.009G041301, Sobic.009G043000, Sobic.009G043100, Sobic.009G043400, Sobic.009G043700, Sobic.009G044100,
Sobic.009G045500, Sobic.009G046000, Sobic.009G046600, Sobic.009G046700, Sobic.009G046800, Sobic.009G047200, Sobic.009G047900, Sobic.009G048300, Sobic.009G048700, Sobic.009G048800, Sobic.009G051900, Sobic.009G052901, Sobic.009G053300, Sobic.009G054200, Sobic.009G054700, Sobic.009G055200, Sobic.009G055500, Sobic.009G055600, Sobic.009G057500, Sobic.009G057800, Sobic.009G060000, Sobic.009G061900, Sobic.009G062900, Sobic.009G063700, Sobic.009G064600,
Sobic.009G065000, Sobic.009G065600, Sobic.009G065900, Sobic.009G066200, Sobic.009G066600, Sobic.009G066800, Sobic.009G068000, Sobic.009G069200, Sobic.009G069450, Sobic.009G069600, Sobic.009G069800, Sobic.009G070000, Sobic.009G070950, Sobic.009G071800, Sobic.009G072000, Sobic.009G072600, Sobic.009G073200, Sobic.009G073500, Sobic.009G074700, Sobic.009G075201, Sobic.009G079400, Sobic.009G079975, Sobic.009G080400, Sobic.009G081800, Sobic.009G081900,
Sobic.009G082100, Sobic.009G082550, Sobic.009G083450, Sobic.009G083900, Sobic.009G085600, Sobic.009G086300, Sobic.009G088800, Sobic.009G089200, Sobic.009G089700, Sobic.009G093400, Sobic.009G094600, Sobic.009G094900, Sobic.009G099050, Sobic.009G100300, Sobic.009G101700, Sobic.009G103000, Sobic.009G106300, Sobic.009G107080, Sobic.009G108500, Sobic.009G109450, Sobic.009G110200, Sobic.009G110300, Sobic.009G110500, Sobic.009G110600, Sobic.009G110700,
Sobic.009G111301, Sobic.009G111400, Sobic.009G112000, Sobic.009G112400, Sobic.009G113500, Sobic.009G113900, Sobic.009G114300, Sobic.009G114900, Sobic.009G115600, Sobic.009G115800, Sobic.009G116400, Sobic.009G116832, Sobic.009G116900, Sobic.009G117700, Sobic.009G119100, Sobic.009G120600, Sobic.009G120800, Sobic.009G122325, Sobic.009G122800, Sobic.009G125300, Sobic.009G125400, Sobic.009G125700, Sobic.009G126800, Sobic.009G127201, Sobic.009G128000,
Sobic.009G131400, Sobic.009G132100, Sobic.009G132200, Sobic.009G133000, Sobic.009G133100, Sobic.009G134400, Sobic.009G134900, Sobic.009G138100, Sobic.009G138700, Sobic.009G139200, Sobic.009G139400, Sobic.009G139500, Sobic.009G139700, Sobic.009G141500, Sobic.009G142000, Sobic.009G144600, Sobic.009G146500, Sobic.009G150600, Sobic.009G150800, Sobic.009G151900, Sobic.009G153333, Sobic.009G155800, Sobic.009G156700, Sobic.009G161600, Sobic.009G162100,
Sobic.009G162401, Sobic.009G163100, Sobic.009G163600, Sobic.009G163900, Sobic.009G164000, Sobic.009G165500, Sobic.009G165600, Sobic.009G165900, Sobic.009G167400, Sobic.009G167500, Sobic.009G168300, Sobic.009G170400, Sobic.009G170500, Sobic.009G171900, Sobic.009G172000, Sobic.009G172200, Sobic.009G172300, Sobic.009G174500, Sobic.009G175500, Sobic.009G175700, Sobic.009G176000, Sobic.009G176366, Sobic.009G176800, Sobic.009G178000, Sobic.009G178200,
Sobic.009G179400, Sobic.009G182800, Sobic.009G183700, Sobic.009G183800, Sobic.009G184100, Sobic.009G185000, Sobic.009G188600, Sobic.009G190300, Sobic.009G190400, Sobic.009G191000, Sobic.009G192500, Sobic.009G192600, Sobic.009G194100, Sobic.009G194801, Sobic.009G195400, Sobic.009G195500, Sobic.009G196100, Sobic.009G198100, Sobic.009G198350, Sobic.009G198600, Sobic.009G199601, Sobic.009G199700, Sobic.009G204400, Sobic.009G204501, Sobic.009G204601,
Sobic.009G205000, Sobic.009G206500, Sobic.009G207900, Sobic.009G208100, Sobic.009G208300, Sobic.009G210300, Sobic.009G210800, Sobic.009G211700, Sobic.009G213100, Sobic.009G213150, Sobic.009G214300, Sobic.009G214400, Sobic.009G214800, Sobic.009G215500, Sobic.009G215700, Sobic.009G215800, Sobic.009G215901, Sobic.009G216900, Sobic.009G217200, Sobic.009G217600, Sobic.009G218100, Sobic.009G218700, Sobic.009G219400, Sobic.009G220250, Sobic.009G221600,
Sobic.009G222800, Sobic.009G222900, Sobic.009G223200, Sobic.009G225250, Sobic.009G225600, Sobic.009G226800, Sobic.009G227300, Sobic.009G228000, Sobic.009G228800, Sobic.009G229200, Sobic.009G231700, Sobic.009G232100, Sobic.009G232900, Sobic.009G233200, Sobic.009G233900, Sobic.009G234900, Sobic.009G235000, Sobic.009G236100, Sobic.009G237100, Sobic.009G237200, Sobic.009G237700, Sobic.009G238900, Sobic.009G239500, Sobic.009G239600, Sobic.009G240500,
Sobic.009G243900, Sobic.009G244200, Sobic.009G244300, Sobic.009G244450, Sobic.009G244800, Sobic.009G245101, Sobic.009G245200, Sobic.009G245600, Sobic.009G246700, Sobic.009G247700, Sobic.009G248000, Sobic.009G249100, Sobic.009G249500, Sobic.009G249600, Sobic.009G250100, Sobic.009G250300, Sobic.009G250400, Sobic.009G250700, Sobic.009G250800, Sobic.009G251800, Sobic.009G253800, Sobic.009G254600, Sobic.009G255000, Sobic.009G255200, Sobic.009G255300,
Sobic.009G255400, Sobic.009G256200, Sobic.009G256400, Sobic.009G256700, Sobic.009G257300, Sobic.009G258100, Sobic.009G259100, Sobic.009G260700, Sobic.009G260800, Sobic.010G000100, Sobic.010G000300, Sobic.010G001200, Sobic.010G001400, Sobic.010G002500, Sobic.010G002700, Sobic.010G003100, Sobic.010G003700, Sobic.010G004001, Sobic.010G004100, Sobic.010G004800, Sobic.010G004900, Sobic.010G006100, Sobic.010G006900, Sobic.010G007100, Sobic.010G008600,
Sobic.010G008700, Sobic.010G008900, Sobic.010G009300, Sobic.010G009400, Sobic.010G009800, Sobic.010G010300, Sobic.010G011900, Sobic.010G012001, Sobic.010G012400, Sobic.010G013500, Sobic.010G014100, Sobic.010G014400, Sobic.010G014900, Sobic.010G015700, Sobic.010G016500, Sobic.010G017200, Sobic.010G018200, Sobic.010G019800, Sobic.010G020100, Sobic.010G020600, Sobic.010G020800, Sobic.010G021000, Sobic.010G021200, Sobic.010G021800, Sobic.010G022000,
Sobic.010G022200, Sobic.010G022500, Sobic.010G022800, Sobic.010G023000, Sobic.010G023200, Sobic.010G024600, Sobic.010G024800, Sobic.010G024900, Sobic.010G027000, Sobic.010G027400, Sobic.010G028800, Sobic.010G028900, Sobic.010G029100, Sobic.010G030600, Sobic.010G031500, Sobic.010G031600, Sobic.010G032300, Sobic.010G033300, Sobic.010G033500, Sobic.010G033600, Sobic.010G034200, Sobic.010G034500, Sobic.010G034600, Sobic.010G035801, Sobic.010G036901,
Sobic.010G037300, Sobic.010G037701, Sobic.010G038000, Sobic.010G038800, Sobic.010G039700, Sobic.010G040300, Sobic.010G040700, Sobic.010G042100, Sobic.010G042400, Sobic.010G042500, Sobic.010G043300, Sobic.010G044200, Sobic.010G044900, Sobic.010G045300, Sobic.010G045966, Sobic.010G046100, Sobic.010G046200, Sobic.010G047400, Sobic.010G047600, Sobic.010G048000, Sobic.010G048800, Sobic.010G048933, Sobic.010G049600, Sobic.010G049700, Sobic.010G050000,
Sobic.010G050100, Sobic.010G050600, Sobic.010G050700, Sobic.010G051200, Sobic.010G051400, Sobic.010G051800, Sobic.010G052200, Sobic.010G052500, Sobic.010G052900, Sobic.010G053200, Sobic.010G053300, Sobic.010G053700, Sobic.010G053900, Sobic.010G054800, Sobic.010G057000, Sobic.010G057300, Sobic.010G057400, Sobic.010G057600, Sobic.010G058000, Sobic.010G058400, Sobic.010G058600, Sobic.010G058900, Sobic.010G059500, Sobic.010G060600, Sobic.010G061400,
Sobic.010G061500, Sobic.010G062200, Sobic.010G062600, Sobic.010G063433, Sobic.010G063700, Sobic.010G063801, Sobic.010G064200, Sobic.010G064300, Sobic.010G064700, Sobic.010G065001, Sobic.010G067700, Sobic.010G068800, Sobic.010G068950, Sobic.010G069200, Sobic.010G069700, Sobic.010G070750, Sobic.010G072300, Sobic.010G073100, Sobic.010G073200, Sobic.010G073500, Sobic.010G073600, Sobic.010G074000, Sobic.010G074432, Sobic.010G074900, Sobic.010G075800,
Sobic.010G077100, Sobic.010G077250, Sobic.010G078300, Sobic.010G080550, Sobic.010G080600, Sobic.010G080900, Sobic.010G081200, Sobic.010G081300, Sobic.010G083100, Sobic.010G086200, Sobic.010G086500, Sobic.010G087100, Sobic.010G087900, Sobic.010G088950, Sobic.010G089100, Sobic.010G089400, Sobic.010G090301, Sobic.010G090800, Sobic.010G091300, Sobic.010G091333, Sobic.010G091900, Sobic.010G092100, Sobic.010G092700, Sobic.010G093500, Sobic.010G094700,
Sobic.010G097200, Sobic.010G098400, Sobic.010G098500, Sobic.010G099000, Sobic.010G100516, Sobic.010G100650, Sobic.010G101350, Sobic.010G101400, Sobic.010G101900, Sobic.010G102150, Sobic.010G103700, Sobic.010G105000, Sobic.010G105701, Sobic.010G106000, Sobic.010G107800, Sobic.010G109200, Sobic.010G109300, Sobic.010G109600, Sobic.010G111700, Sobic.010G112800, Sobic.010G113500, Sobic.010G113600, Sobic.010G113900, Sobic.010G114800, Sobic.010G115400,
Sobic.010G115900, Sobic.010G116500, Sobic.010G118300, Sobic.010G118700, Sobic.010G119500, Sobic.010G121300, Sobic.010G123800, Sobic.010G124133, Sobic.010G124600, Sobic.010G124700, Sobic.010G126000, Sobic.010G127700, Sobic.010G128601, Sobic.010G129200, Sobic.010G130700, Sobic.010G131500, Sobic.010G134400, Sobic.010G135000, Sobic.010G136400, Sobic.010G140300, Sobic.010G143100, Sobic.010G143600, Sobic.010G144250, Sobic.010G147100, Sobic.010G147966,
Sobic.010G148600, Sobic.010G148700, Sobic.010G150325, Sobic.010G151325, Sobic.010G151801, Sobic.010G151900, Sobic.010G152400, Sobic.010G152600, Sobic.010G152800, Sobic.010G152850, Sobic.010G153466, Sobic.010G153700, Sobic.010G153800, Sobic.010G154150, Sobic.010G154500, Sobic.010G155901, Sobic.010G156200, Sobic.010G157500, Sobic.010G158700, Sobic.010G159200, Sobic.010G160500, Sobic.010G160800, Sobic.010G161600, Sobic.010G162200, Sobic.010G163666,
Sobic.010G163900, Sobic.010G164800, Sobic.010G165400, Sobic.010G166100, Sobic.010G166300, Sobic.010G166500, Sobic.010G168100, Sobic.010G170000, Sobic.010G171000, Sobic.010G171400, Sobic.010G171501, Sobic.010G172000, Sobic.010G172200, Sobic.010G173000, Sobic.010G174550, Sobic.010G174600, Sobic.010G175400, Sobic.010G175500, Sobic.010G175800, Sobic.010G177100, Sobic.010G178800, Sobic.010G179400, Sobic.010G180550, Sobic.010G181800, Sobic.010G183201,
Sobic.010G184201, Sobic.010G184400, Sobic.010G184900, Sobic.010G185100, Sobic.010G185200, Sobic.010G186000, Sobic.010G186500, Sobic.010G188400, Sobic.010G188500, Sobic.010G189000, Sobic.010G189366, Sobic.010G189432, Sobic.010G189600, Sobic.010G190200, Sobic.010G190350, Sobic.010G190500, Sobic.010G190700, Sobic.010G190900, Sobic.010G191000, Sobic.010G192600, Sobic.010G193700, Sobic.010G193800, Sobic.010G194300, Sobic.010G195200, Sobic.010G196466,
Sobic.010G196900, Sobic.010G197000, Sobic.010G199100, Sobic.010G199600, Sobic.010G200400, Sobic.010G200800, Sobic.010G200900, Sobic.010G201388, Sobic.010G201700, Sobic.010G202100, Sobic.010G204900, Sobic.010G205100, Sobic.010G206700, Sobic.010G206900, Sobic.010G207450, Sobic.010G207900, Sobic.010G209100, Sobic.010G209900, Sobic.010G211400, Sobic.010G211500, Sobic.010G211600, Sobic.010G212100, Sobic.010G213100, Sobic.010G213200, Sobic.010G214300,
Sobic.010G215500, Sobic.010G216000, Sobic.010G216200, Sobic.010G216800, Sobic.010G216901, Sobic.010G218100, Sobic.010G218900, Sobic.010G221200, Sobic.010G221900, Sobic.010G222000, Sobic.010G224400, Sobic.010G224800, Sobic.010G225801, Sobic.010G226201, Sobic.010G227800, Sobic.010G227900, Sobic.010G228200, Sobic.010G228300, Sobic.010G229400, Sobic.010G230300, Sobic.010G230600, Sobic.010G231900, Sobic.010G232200, Sobic.010G232700, Sobic.010G232900,
Sobic.010G233100, Sobic.010G233300, Sobic.010G233600, Sobic.010G234000, Sobic.010G234300, Sobic.010G235400, Sobic.010G235500, Sobic.010G235700, Sobic.010G235800, Sobic.010G235900, Sobic.010G236000, Sobic.010G236100, Sobic.010G236700, Sobic.010G237200, Sobic.010G237800, Sobic.010G237900, Sobic.010G239166, Sobic.010G240900, Sobic.010G241600, Sobic.010G242300, Sobic.010G242400, Sobic.010G244200, Sobic.010G244800, Sobic.010G246132, Sobic.010G246700,
Sobic.010G247000, Sobic.010G247200, Sobic.010G247400, Sobic.010G247800, Sobic.010G248000, Sobic.010G248100, Sobic.010G248150, Sobic.010G248800, Sobic.010G249200, Sobic.010G249500, Sobic.010G249700, Sobic.010G250000, Sobic.010G250200, Sobic.010G250900, Sobic.010G251000, Sobic.010G251300, Sobic.010G251900, Sobic.010G252700, Sobic.010G253200, Sobic.010G253250, Sobic.010G253800, Sobic.010G253901, Sobic.010G254100, Sobic.010G254801, Sobic.010G255400,
Sobic.010G256300, Sobic.010G256400, Sobic.010G256500, Sobic.010G256932, Sobic.010G259500, Sobic.010G260500, Sobic.010G260800, Sobic.010G261000, Sobic.010G261800, Sobic.010G262400, Sobic.010G262600, Sobic.010G262900, Sobic.010G263101, Sobic.010G263151, Sobic.010G263300, Sobic.010G265100, Sobic.010G265700, Sobic.010G265900, Sobic.010G267700, Sobic.010G267900, Sobic.010G268200, Sobic.010G268300, Sobic.010G269700, Sobic.010G270200, Sobic.010G271000,
Sobic.010G271200, Sobic.010G271700, Sobic.010G272501, Sobic.010G273300, Sobic.010G274200, Sobic.010G275001, Sobic.010G275200, Sobic.010G275400, Sobic.010G275550, Sobic.010G275600, Sobic.010G276900, Sobic.010G277300, Sobic.010G277600, Sobic.010G278500, Sobic.010G278900, Sobic.010G279200, Sobic.010G279300, Sobic.010G279700, Sobic.010G280000, Sobic.K001900, Sobic.K002100, Sobic.K002200, Sobic.K002400, Sobic.K004500, Sobic.K006500,
Sobic.K007100, Sobic.K009600, Sobic.K014100, Sobic.K023400, Sobic.K024800, Sobic.K028200, Sobic.K031200, Sobic.K040800, Sobic.K044417, Sobic.K044505

Regulon: Sobic.001G486800 targets
